EMBL GEMs Lactobacillus pantheris DSM 15945 JCM 12539 NBRC 106106: Membrane Lipid Metabolism
Organism: Lactobacillus pantheris DSM 15945 JCM 12539 NBRC 106106
7 reactions and 4 genes.
The model file names no subsystems; reactions are grouped by the subsystem or pathway that their identifiers have in BiGG, VMH, KEGG or MetaCyc, so a group may be only a fragment of its pathway.

1. Acetyl-CoA C-acetyltransferase (ACACT1r), EC 2.3.1.9
   2 Acetyl-CoA <-> Acetoacetyl-CoA + CoA  (cytosol)

2. Acetyl-CoA carboxylase (ACCOAC), EC 6.4.1.2
   Acetyl-CoA + ATP + Bicarbonate -> ADP + H+ + Malonyl-CoA + Phosphate  (cytosol)

3. Malonyl-CoA-ACP transacylase (MCOATA), EC 2.3.1.86
   Acyl carrier protein + Malonyl-CoA <-> CoA + Malonyl-[acyl-carrier protein]  (cytosol)
   Genes: WP_054648378.1 or WP_054650633.1 or (WP_054650633.1 and WP_054651156.1)

4. Beta-ketoacyl-ACP synthase (KAS14), EC 2.3.1.86
   Acetyl-ACP + H+ + Malonyl-[acyl-carrier protein] -> Acyl carrier protein + Acetoacetyl-ACP + CO2  (cytosol)
   Genes: WP_054650637.1

5. Acetyl-CoA ACP transacylase (ACOATA), EC 2.3.1.86
   Acyl carrier protein + Acetyl-CoA <-> Acetyl-ACP + CoA  (cytosol)

6. Acyl-CoA dehydrogenase (butanoyl-CoA) (ACOAD1f), EC 1.3.99.3
   Butanoyl-CoA + FAD <-> Crotonoyl-CoA + FADH2  (cytosol)

7. Acyl-CoA dehydrogenase (hexanoyl-CoA) (ACOAD2f), EC 1.3.99.3
   FAD + Hexanoyl-CoA (n-C6:0CoA) <-> FADH2 + Trans-Hex-2-enoyl-CoA  (cytosol)

Genes: WP_054650637.1, WP_054648378.1, WP_054650633.1, WP_054651156.1